Regulon: 30128.t000449 targets
Species: Ricinus communis
Database: PlantRegMap
Method: promoter scan with the factor's binding motif, no further support

Genes with the motif in their promoter (447):
27380.t000001, 27426.t000004, 27446.t000004, 27451.t000006, 27461.t000004, 27471.t000003, 27524.t000008, 27571.t000004, 27632.t000007, 27647.t000003, 27652.t000002, 27654.t000003, 27672.t000001, 27672.t000004, 27718.t000004, 27769.t000003, 27810.t000029, 27839.t000004, 27887.t000002, 27887.t000003, 27914.t000005, 27970.t000003, 27985.t000044, 28049.t000003, 28076.t000012,
28152.t000022, 28166.t000010, 28193.t000004, 28201.t000001, 28201.t000002, 28205.t000002, 28226.t000024, 28226.t000025, 28226.t000026, 28281.t000009, 28327.t000004, 28348.t000001, 28374.t000002, 28460.t000003, 28470.t000013, 28470.t000014, 28492.t000013, 28623.t000012, 28726.t000003, 28774.t000002, 28842.t000051, 28883.t000001, 28885.t000008, 29017.t000003, 29070.t000009,
29092.t000025, 29212.t000011, 29315.t000003, 29330.t000003, 29333.t000010, 29333.t000053, 29411.t000001, 29412.t000002, 29496.t000002, 29579.t000012, 29596.t000031, 29599.t000005, 29612.t000005, 29612.t000013, 29629.t000079, 29630.t000009, 29631.t000035, 29633.t000038, 29634.t000016, 29634.t000068, 29634.t000073, 29637.t000010, 29637.t000044, 29640.t000010, 29646.t000036,
29646.t000052, 29648.t000069, 29648.t000070, 29654.t000003, 29661.t000006, 29661.t000032, 29666.t000060, 29669.t000043, 29671.t000002, 29681.t000009, 29681.t000026, 29682.t000034, 29683.t000003, 29686.t000014, 29686.t000030, 29690.t000011, 29693.t000027, 29693.t000028, 29693.t000070, 29693.t000110, 29703.t000027, 29703.t000052, 29706.t000039, 29706.t000062, 29709.t000061,
29713.t000002, 29719.t000021, 29726.t000047, 29726.t000137, 29726.t000150, 29726.t000199, 29727.t000002, 29728.t000038, 29729.t000072, 29729.t000118, 29729.t000120, 29729.t000126, 29729.t000127, 29737.t000016, 29738.t000023, 29738.t000044, 29739.t000029, 29739.t000134, 29739.t000138, 29739.t000152, 29739.t000153, 29739.t000167, 29739.t000172, 29739.t000192, 29742.t000015,
29742.t000046, 29748.t000006, 29751.t000124, 29757.t000018, 29762.t000025, 29762.t000028, 29765.t000034, 29765.t000035, 29770.t000002, 29772.t000006, 29773.t000008, 29780.t000034, 29794.t000050, 29794.t000068, 29794.t000105, 29801.t000129, 29804.t000048, 29806.t000027, 29806.t000029, 29813.t000036, 29813.t000041, 29813.t000068, 29815.t000007, 29815.t000015, 29818.t000005,
29825.t000014, 29827.t000001, 29827.t000043, 29830.t000036, 29832.t000009, 29832.t000013, 29835.t000025, 29836.t000019, 29836.t000021, 29838.t000086, 29841.t000016, 29841.t000063, 29841.t000092, 29842.t000059, 29842.t000087, 29842.t000109, 29842.t000128, 29844.t000046, 29844.t000215, 29848.t000111, 29851.t000036, 29851.t000074, 29851.t000075, 29851.t000078, 29852.t000051,
29863.t000017, 29864.t000053, 29869.t000023, 29876.t000016, 29883.t000012, 29883.t000047, 29883.t000078, 29889.t000067, 29889.t000144, 29900.t000042, 29904.t000102, 29904.t000127, 29905.t000008, 29907.t000015, 29907.t000016, 29908.t000116, 29908.t000140, 29908.t000176, 29908.t000204, 29908.t000206, 29908.t000236, 29908.t000246, 29908.t000268, 29910.t000026, 29912.t000072,
29912.t000133, 29912.t000147, 29912.t000216, 29912.t000259, 29912.t000287, 29917.t000072, 29917.t000092, 29917.t000093, 29929.t000002, 29929.t000022, 29929.t000274, 29931.t000002, 29932.t000010, 29933.t000007, 29933.t000069, 29957.t000012, 29968.t000030, 29970.t000037, 29973.t000021, 29974.t000011, 29983.t000043, 29983.t000116, 29983.t000151, 29983.t000168, 29986.t000048,
29986.t000081, 29986.t000084, 29992.t000006, 29994.t000018, 29994.t000019, 30005.t000052, 30008.t000013, 30018.t000012, 30024.t000014, 30024.t000025, 30027.t000037, 30032.t000002, 30032.t000015, 30055.t000047, 30055.t000074, 30055.t000082, 30059.t000008, 30063.t000048, 30064.t000013, 30068.t000016, 30068.t000071, 30068.t000089, 30072.t000007, 30074.t000080, 30076.t000112,
30076.t000113, 30076.t000188, 30076.t000248, 30078.t000050, 30078.t000121, 30086.t000006, 30098.t000029, 30098.t000039, 30099.t000024, 30100.t000002, 30100.t000004, 30106.t000023, 30106.t000025, 30115.t000009, 30115.t000069, 30120.t000012, 30125.t000009, 30128.t000222, 30128.t000237, 30128.t000268, 30128.t000289, 30128.t000366, 30128.t000391, 30128.t000447, 30128.t000483,
30129.t000022, 30131.t000243, 30131.t000254, 30131.t000347, 30136.t000048, 30137.t000002, 30138.t000171, 30146.t000072, 30146.t000113, 30146.t000150, 30147.t000117, 30147.t000118, 30147.t000132, 30147.t000235, 30147.t000364, 30147.t000421, 30147.t000432, 30147.t000522, 30147.t000620, 30147.t000768, 30147.t000786, 30147.t000788, 30147.t000789, 30147.t000790, 30148.t000039,
30152.t000010, 30152.t000028, 30154.t000018, 30167.t000019, 30169.t000079, 30169.t000080, 30169.t000146, 30169.t000179, 30169.t000330, 30170.t000133, 30170.t000244, 30170.t000261, 30170.t000313, 30170.t000427, 30170.t000428, 30170.t000472, 30170.t000581, 30170.t000605, 30170.t000655, 30170.t000713, 30174.t000056, 30174.t000147, 30174.t000276, 30174.t000277, 30174.t000306,
30174.t000317, 30174.t000322, 30174.t000334, 30174.t000418, 30174.t000432, 30174.t000440, 30174.t000521, 30174.t000551, 30178.t000005, 30182.t000005, 30183.t000009, 30189.t000034, 30189.t000045, 30190.t000065, 30190.t000082, 30190.t000088, 30190.t000112, 30190.t000126, 30190.t000180, 30190.t000239, 30190.t000272, 30190.t000335, 30190.t000440, 30190.t000448, 30190.t000556,
30192.t000019, 30199.t000009, 30206.t000035, 30226.t000010, 30226.t000023, 30284.t000001, 30288.t000001, 30288.t000002, 30324.t000002, 30374.t000001, 30374.t000002, 30521.t000001, 30564.t000001, 30616.t000001, 30715.t000001, 30773.t000002, 30801.t000001, 30986.t000001, 31230.t000001, 31422.t000002, 31440.t000001, 31464.t000002, 31518.t000002, 31726.t000001, 31782.t000002,
31867.t000001, 32002.t000002, 32030.t000001, 32146.t000002, 32299.t000001, 32414.t000002, 32492.t000001, 32492.t000002, 32761.t000001, 33005.t000002, 33005.t000003, 33264.t000002, 33349.t000002, 33376.t000001, 33521.t000001, 33862.t000001, 33907.t000002, 33987.t000001, 34030.t000001, 34122.t000001, 34522.t000003, 34574.t000001, 34637.t000001, 34714.t000003, 34882.t000002,
34985.t000002, 35149.t000001, 35292.t000001, 35819.t000002, 35819.t000003, 35849.t000001, 35908.t000001, 36209.t000001, 37576.t000002, 37799.t000002, 39910.t000001, 40035.t000001, 40724.t000001, 40757.t000001, 42299.t000001, 42300.t000001, 43215.t000001, 44217.t000001, 45434.t000002, 47132.t000001, 47630.t000001, 47717.t000001, 47882.t000002, 50131.t000001, 50182.t000001,
50579.t000001, 50883.t000001, 51811.t000001, 51971.t000001, 52703.t000001, 52783.t000002, 52798.t000001, 53582.t000001, 53604.t000002, 53986.t000001, 54425.t000001, 54757.t000002, 55094.t000001, 56647.t000002, 56791.t000002, 56800.t000001, 58195.t000001, 58363.t000001, 58363.t000002, 58580.t000001, 58580.t000002, 59362.t000001
